Glycine, serine and threonine metabolism - Pseudodesulfovibrio sediminis
KEGG pathway psef00260
Organism: Pseudodesulfovibrio sediminis (Prokaryotes > Bacteria > Thermodesulfobacteriota > Pseudodesulfovibrio)
Genes are placed on KEGG's reference pathway by orthology. The organism may not use every step.
Class: Metabolism > Amino acid metabolism

Betaine biosynthesis, choline => betaine (module M00555, complete in this genome)
1. Choline => Betaine aldehyde. Choline + Acceptor <=> Betaine aldehyde + Reduced acceptor (R01025, EC 1.1.99.1). Catalysed by choline dehydrogenase: betA (PSDVSF_31480).
2. Betaine aldehyde => Betaine. Betaine aldehyde + NAD+ + H2O <=> Betaine + NADH + 2 H+ (R02565, EC 1.2.1.8). Catalysed by betaine-aldehyde dehydrogenase: betB (PSDVSF_29990), gbsA (PSDVSF_31470). Alternatively: Betaine aldehyde + NADP+ + H2O <=> Betaine + NADPH + 2 H+ (R02566, EC 1.2.1.8). Catalysed by betaine-aldehyde dehydrogenase: betB, gbsA.

Glycine cleavage system (module M00621, complete in this genome)
1. Glycine + Lipoylprotein <=> [Protein]-S8-aminomethyldihydrolipoyllysine + CO2 (R03425, EC 1.4.4.2). Catalysed by glycine cleavage system P protein (glycine dehydrogenase) subunit 1: gcvPA (PSDVSF_00270); glycine cleavage system P protein (glycine dehydrogenase) subunit 2: gcvPB (PSDVSF_00260).
2. [Protein]-S8-aminomethyldihydrolipoyllysine + Tetrahydrofolate <=> Dihydrolipoylprotein + 5,10-Methylenetetrahydrofolate + Ammonia (R04125, EC 2.1.2.10). Catalysed by glycine cleavage system T protein (aminomethyltransferase): gcvT (PSDVSF_03910).
3. Dihydrolipoylprotein => Lipoylprotein. Dihydrolipoylprotein + NAD+ <=> Lipoylprotein + NADH + H+ (R03815, EC 1.8.1.4). Catalysed by dihydrolipoyl dehydrogenase: lpdA (PSDVSF_00250).
4. From the substrate of step 2: Glycine + Tetrahydrofolate => Ammonia + 5,10-Methylenetetrahydrofolate. Glycine + Tetrahydrofolate + NAD+ <=> 5,10-Methylenetetrahydrofolate + Ammonia + CO2 + NADH + H+ (R01221, EC 1.4.1.27). Catalysed by glycine cleavage system P protein (glycine dehydrogenase) subunit 1: gcvPA; glycine cleavage system P protein (glycine dehydrogenase) subunit 2: gcvPB; dihydrolipoyl dehydrogenase: lpdA; glycine cleavage system T protein (aminomethyltransferase): gcvT; glycine cleavage system H protein: gcvH (PSDVSF_00280).

Threonine biosynthesis, aspartate => homoserine => threonine (module M00018, partly present)
1. L-Aspartate => 4-Phospho-L-aspartate. ATP + L-Aspartate <=> ADP + 4-Phospho-L-aspartate (R00480, EC 2.7.2.4). Catalysed by aspartate kinase: PSDVSF_02880.
2. 4-Phospho-L-aspartate => L-Aspartate 4-semialdehyde. L-Aspartate 4-semialdehyde + Orthophosphate + NADP+ <=> 4-Phospho-L-aspartate + NADPH + H+ (R02291, EC 1.2.1.11). Catalysed by aspartate-semialdehyde dehydrogenase: asd (PSDVSF_06920).
3. L-Aspartate 4-semialdehyde <=> L-Homoserine. L-Homoserine + NAD+ <=> L-Aspartate 4-semialdehyde + NADH + H+ (R01773, EC 1.1.1.3). Catalysed by homoserine dehydrogenase: hom (PSDVSF_05210). Alternatively: L-Homoserine + NADP+ <=> L-Aspartate 4-semialdehyde + NADPH + H+ (R01775, EC 1.1.1.3). Catalysed by homoserine dehydrogenase: hom.
4. L-Homoserine => O-Phospho-L-homoserine. Reaction R01771. No gene is listed for this step.
5. O-Phospho-L-homoserine => L-Threonine. O-Phospho-L-homoserine + H2O <=> L-Threonine + Orthophosphate (R01466, EC 4.2.3.1). Catalysed by threonine synthase: thrC (PSDVSF_09540), PSDVSF_11590, PSDVSF_28170.

Further reactions
Glycine <=> L-Serine. 5,10-Methylenetetrahydrofolate + Glycine + H2O <=> Tetrahydrofolate + L-Serine (R00945, EC 2.1.2.1). Catalysed by glycine hydroxymethyltransferase: glyA (PSDVSF_16050).
L-Serine => Pyruvate. L-Serine <=> Pyruvate + Ammonia (R00220, EC 4.3.1.17). Catalysed by L-serine dehydratase: PSDVSF_01460.
O-Phospho-L-serine => L-Serine. O-Phospho-L-serine + H2O <=> L-Serine + Orthophosphate (R00582, EC 3.1.3.3). Catalysed by phosphoserine phosphatase: PSDVSF_18440.
L-Threonine <=> Glycine. L-Threonine <=> Glycine + Acetaldehyde (R00751, EC 4.1.2.48). Catalysed by threonine aldolase: ltaE (PSDVSF_33140).
Glycine <=> L-Allothreonine. L-Allothreonine <=> Glycine + Acetaldehyde (R06171, EC 4.1.2.48). Catalysed by threonine aldolase: ltaE.
L-Serine <=> D-Serine (R00589, EC 5.1.1.10). Catalysed by amino-acid racemase: PSDVSF_10870.
L-Serine => Phosphatidylserine. CDP-diacylglycerol + L-Serine <=> CMP + Phosphatidylserine (R01800, EC 2.7.8.8). Catalysed by CDP-diacylglycerol---serine O-phosphatidyltransferase: pssA (PSDVSF_07030).
L-Serine => L-Tryptophan. L-Serine + Indoleglycerol phosphate <=> L-Tryptophan + D-Glyceraldehyde 3-phosphate + H2O (R02722, EC 4.2.1.20). Catalysed by tryptophan synthase alpha chain: trpA (PSDVSF_32730); tryptophan synthase beta chain: trpB-2 (PSDVSF_32740); tryptophan synthase beta chain: trpB (PSDVSF_33400).
D-Glycerate => 2-Phospho-D-glycerate. D-Glycerate + ATP <=> 2-Phospho-D-glycerate + ADP (R08572, EC 2.7.1.165). Catalysed by glycerate 2-kinase: PSDVSF_10250.
2-Phospho-D-glycerate <=> 3-Phospho-D-glycerate (R01518, EC 5.4.2.11, 5.4.2.12). Catalysed by 2,3-bisphosphoglycerate-dependent phosphoglycerate mutase: gpmA (PSDVSF_07110); 2,3-bisphosphoglycerate-independent phosphoglycerate mutase: gpmI (PSDVSF_02350); 2,3-bisphosphoglycerate-independent phosphoglycerate mutase: apgM (PSDVSF_05220).

Modules complete in this genome
Betaine biosynthesis, choline => betaine (M00555)
Glycine cleavage system (M00621)
